RNA polymerase - Rickettsia massiliae MTU5
KEGG pathway rms03020
Organism: Rickettsia massiliae MTU5 (Prokaryotes > Bacteria > Alphaproteobacteria > Rickettsia)
Genes are placed on KEGG's reference pathway by orthology. The organism may not use every step.
Class: Genetic Information Processing > Transcription

Genes
* rpoA (RMA_1016): DNA-directed RNA polymerase alpha chain [K03040; EC 2.7.7.6]
* rpoB (RMA_0189): DNA-directed RNA polymerase beta chain [K03043; EC 2.7.7.6]
* rpoC (RMA_0190): DNA-directed RNA polymerase beta prime chain [K03046; EC 2.7.7.6]
* rpoZ (RMA_0915): DNA-directed RNA polymerase omega chain [K03060; EC 2.7.7.6]
